Organism: Novacetimonas maltaceti. Proteins placed by automatic annotation (unreviewed entries).

Sub-pathway: protein N(6)-(lipoyl)lysine from octanoyl-[acyl-carrier-protein]
Step 1 of 2: lipoyl(octanoyl) transferase (EC 2.3.1.181). Genes: lipB (KMAL_01590, A0A2S3W5W3)
  octanoyl-[ACP] + L-lysyl-[protein] = N(6)-octanoyl-L-lysyl-[protein] + holo-[ACP] + H(+) [RHEA:17665]
Step 2 of 2: lipoyl synthase (EC 2.8.1.8). Genes: lipA (KMAL_01120, A0A2S3W5Y1)
  [[Fe-S] cluster scaffold protein carrying a second [4Fe-4S](2+) cluster] + N(6)-octanoyl-L-lysyl-[protein] + 2 oxidized [2Fe-2S]-[ferredoxin] + 2 S-adenosyl-L-methionine + 4 H(+) = [[Fe-S] cluster scaffold protein] + N(6)-[(R)-dihydrolipoyl]-L-lysyl-[protein] + 4 Fe(3+) + 2 hydrogen sulfide + 2 5'-deoxyadenosine + 2 L-methionine + 2 reduced [2Fe-2S]-[ferredoxin] [RHEA:16585]

Pathway: protein lipoylation via endogenous pathway (protein modification) in Novacetimonas maltaceti.
